# Bifunctional UDP-N-acetyl glucosamine 2-epimerase / N-acetylmannosamine kinase (Bifunctional UDP-N-acetylglucosamine 2-epimerase/N-acetylmannosamine kinase, Gne, UniProt Q91WG8)

Organism: Mus musculus
EC: 3.2.1.183; 2.7.1.60
Copies in the complex: 2

## Function
Regulates and initiates biosynthesis of N-acetylneuraminic acid (NeuAc), a precursor of sialic acids. Required for normal sialylation in hematopoietic cells (By similarity). Sialylation is implicated in cell adhesion, signal transduction, tumorigenicity and metastatic behavior of malignant cells. Plays an essential role in early development.

## Reactions catalysed
Uridine diphosphate-N-acetylglucosamine + Water => N-Acetylmannosamine + Uridine 5'-diphosphate
N-Acetylmannosamine + Adenosine triphosphate => N-Acetyl-D-mannosamine 6-phosphate + Adenosine diphosphate